AGORA2 Eggerthella lenta HGA1: Glycolysis/gluconeogenesis
Organism: Eggerthella lenta HGA1
21 reactions and 40 genes.

reaction | equation | compartment | EC | gene rule | PMID
ALCD2x: alcohol dehydrogenase (ethanol) | Ethanol + Nicotinamide adenine dinucleotide <-> Acetaldehyde + proton + Nicotinamide adenine dinucleotide - reduced | cytosol | 1.1.1.1, 1.1.1.71 | (Eggerthella_lenta_HGA1.CDS.397 or Eggerthella_lenta_HGA1.CDS.397_CDS) or (Eggerthella_lenta_HGA1.CDS.397 or Eggerthella_lenta_HGA1.CDS.397_CDS) | -
ALDD2x: Aldehyde Dehydrogenase (Acetaldehyde, NAD) | Acetaldehyde + Water + Nicotinamide adenine dinucleotide -> Acetate + 2 proton + Nicotinamide adenine dinucleotide - reduced | cytosol | 1.2.1.3, 1.2.1.5 | Eggerthella_lenta_HGA1.CDS.396_CDS or Eggerthella_lenta_HGA1.CDS.396 | -
ACS: Acetyl Coenzyme A Synthetase | Acetate + ATP + Coenzyme A -> Acetyl-CoA + AMP + Diphosphate | cytosol | 6.2.1.1 | Eggerthella_lenta_HGA1.CDS.1508 or Eggerthella_lenta_HGA1.CDS.1508_CDS or Eggerthella_lenta_HGA1.CDS.2861_CDS or Eggerthella_lenta_HGA1.CDS.2861 | -
ENO: Enolase | D-Glycerate 2-phosphate <-> Water + Phosphoenolpyruvate | cytosol | 4.2.1.11 | Eggerthella_lenta_HGA1.CDS.121 or Eggerthella_lenta_HGA1.CDS.121_CDS | -
PYK: Pyruvate Kinase | ADP + proton + Phosphoenolpyruvate -> ATP + Pyruvate | cytosol | 2.7.1.40 | Eggerthella_lenta_HGA1.CDS.1079 or Eggerthella_lenta_HGA1.CDS.1079_CDS | -
LDH_L: L-Lactate Dehydrogenase | L-lactate + Nicotinamide adenine dinucleotide <-> proton + Nicotinamide adenine dinucleotide - reduced + Pyruvate | cytosol | 1.1.1.27 | (Eggerthella_lenta_HGA1.CDS.1349 or Eggerthella_lenta_HGA1.CDS.1349_CDS) or (Eggerthella_lenta_HGA1.CDS.1349_CDS or Eggerthella_lenta_HGA1.CDS.1349) | -
PPDK: Pyruvate,phosphate dikinase. | ATP + hydrogenphosphate + Pyruvate -> AMP + proton + Phosphoenolpyruvate + Diphosphate | cytosol | 2.7.9.1 | Eggerthella_lenta_HGA1.CDS.641_CDS or Eggerthella_lenta_HGA1.CDS.641 | -
FBA: Fructose-Bisphosphate Aldolase | D-Fructose 1,6-bisphosphate <-> Dihydroxyacetone phosphate + Glyceraldehyde 3-phosphate | cytosol | 4.1.2.13 | (Eggerthella_lenta_HGA1.CDS.2046 or Eggerthella_lenta_HGA1.CDS.2046_CDS) or (Eggerthella_lenta_HGA1.CDS.1904_CDS or Eggerthella_lenta_HGA1.CDS.1904) | -
TPI: Triose-Phosphate Isomerase | Dihydroxyacetone phosphate <-> Glyceraldehyde 3-phosphate | cytosol | 5.3.1.1 | Eggerthella_lenta_HGA1.CDS.1458_CDS or Eggerthella_lenta_HGA1.CDS.1458 | -
GAPD: Glyceraldehyde-3-Phosphate Dehydrogenase | Glyceraldehyde 3-phosphate + Nicotinamide adenine dinucleotide + hydrogenphosphate <-> 3-Phospho-D-glyceroyl phosphate + proton + Nicotinamide adenine dinucleotide - reduced | cytosol | 1.2.1.12, 1.2.1.59 | Eggerthella_lenta_HGA1.CDS.1456 or Eggerthella_lenta_HGA1.CDS.1456_CDS | -
ACYP: Acylphosphatase | 3-Phospho-D-glyceroyl phosphate + Water -> 3-Phospho-D-glycerate + proton + hydrogenphosphate | cytosol | 3.6.1.7 | Eggerthella_lenta_HGA1.CDS.819_CDS or Eggerthella_lenta_HGA1.CDS.819 | -
PGK: Phosphoglycerate Kinase | 3-Phospho-D-glycerate + ATP <-> 3-Phospho-D-glyceroyl phosphate + ADP | cytosol | 2.7.2.3 | Eggerthella_lenta_HGA1.CDS.1457 or Eggerthella_lenta_HGA1.CDS.1457_CDS | -
PGM: Phosphoglycerate Mutase | D-Glycerate 2-phosphate <-> 3-Phospho-D-glycerate | cytosol | 5.4.2.1, 5.4.2.11, 5.4.2.12 | Eggerthella_lenta_HGA1.CDS.1459_CDS or Eggerthella_lenta_HGA1.CDS.1459 | -
FBP: Fructose-Bisphosphatase | D-Fructose 1,6-bisphosphate + Water -> D-Fructose 6-phosphate + hydrogenphosphate | cytosol | 3.1.3.11 | (Eggerthella_lenta_HGA1.CDS.1717 or Eggerthella_lenta_HGA1.CDS.1717_CDS) or (Eggerthella_lenta_HGA1.CDS.2171 or Eggerthella_lenta_HGA1.CDS.2171_CDS) | -
G6PI3: beta-D-Glucose 6-phosphate ketol-isomerase | beta-D-glucose 6-phosphate <-> D-Fructose 6-phosphate | cytosol | 5.3.1.9 | Eggerthella_lenta_HGA1.CDS.818_CDS or Eggerthella_lenta_HGA1.CDS.818 | -
PGI: Glucose-6-Phosphate Isomerase | D-Glucose 6-phosphate <-> D-Fructose 6-phosphate | cytosol | 5.3.1.9 | Eggerthella_lenta_HGA1.CDS.818 or Eggerthella_lenta_HGA1.CDS.818_CDS | -
PDHc: pyruvate dehydrogenase (dihydrolipoamide dehydrogenase) | dihydrolipoamide + Nicotinamide adenine dinucleotide -> proton + lipoamide + Nicotinamide adenine dinucleotide - reduced | cytosol | 1.8.1.4 | Eggerthella_lenta_HGA1.CDS.2799_CDS or Eggerthella_lenta_HGA1.CDS.2799 | -
PEPCK: Phosphoenolpyruvate Carboxykinase (GTP) | GTP + Oxaloacetate -> Carbon dioxide + GDP + Phosphoenolpyruvate | cytosol | 4.1.1.32 | Eggerthella_lenta_HGA1.CDS.1662 or Eggerthella_lenta_HGA1.CDS.1662_CDS | -
PGMT: Phosphoglucomutase | D-Glucose 1-phosphate <-> D-Glucose 6-phosphate | cytosol | 5.4.2.2, 5.4.2.5, 5.4.2.8 | - | -
G6PI: alpha-D-Glucose 6-phosphate ketol-isomerase | D-Glucose 6-phosphate <-> beta-D-glucose 6-phosphate | cytosol | 5.3.1.9 | Eggerthella_lenta_HGA1.CDS.818_CDS or Eggerthella_lenta_HGA1.CDS.818 | -
r0392: D-Glyceraldehyde:NAD+ Oxidoreductase Ec:1.2.1.3 | D-Glyceraldehyde + Water + Nicotinamide adenine dinucleotide <-> D-glycerate + 2 proton + Nicotinamide adenine dinucleotide - reduced | cytosol | 1.2.1.3 | Eggerthella_lenta_HGA1.CDS.396_CDS or Eggerthella_lenta_HGA1.CDS.396 | -

Genes: Eggerthella_lenta_HGA1.CDS.1508, Eggerthella_lenta_HGA1.CDS.1508_CDS, Eggerthella_lenta_HGA1.CDS.2861_CDS, Eggerthella_lenta_HGA1.CDS.2861, Eggerthella_lenta_HGA1.CDS.819_CDS, Eggerthella_lenta_HGA1.CDS.819, Eggerthella_lenta_HGA1.CDS.397, Eggerthella_lenta_HGA1.CDS.397_CDS, Eggerthella_lenta_HGA1.CDS.396_CDS, Eggerthella_lenta_HGA1.CDS.396, Eggerthella_lenta_HGA1.CDS.121, Eggerthella_lenta_HGA1.CDS.121_CDS, Eggerthella_lenta_HGA1.CDS.2046, Eggerthella_lenta_HGA1.CDS.2046_CDS, Eggerthella_lenta_HGA1.CDS.1904_CDS, Eggerthella_lenta_HGA1.CDS.1904, Eggerthella_lenta_HGA1.CDS.1717, Eggerthella_lenta_HGA1.CDS.1717_CDS, Eggerthella_lenta_HGA1.CDS.2171, Eggerthella_lenta_HGA1.CDS.2171_CDS, Eggerthella_lenta_HGA1.CDS.818_CDS, Eggerthella_lenta_HGA1.CDS.818, Eggerthella_lenta_HGA1.CDS.1456, Eggerthella_lenta_HGA1.CDS.1456_CDS, Eggerthella_lenta_HGA1.CDS.1349, Eggerthella_lenta_HGA1.CDS.1349_CDS, Eggerthella_lenta_HGA1.CDS.2799_CDS, Eggerthella_lenta_HGA1.CDS.2799, Eggerthella_lenta_HGA1.CDS.1662, Eggerthella_lenta_HGA1.CDS.1662_CDS, Eggerthella_lenta_HGA1.CDS.1457, Eggerthella_lenta_HGA1.CDS.1457_CDS, Eggerthella_lenta_HGA1.CDS.1459_CDS, Eggerthella_lenta_HGA1.CDS.1459, Eggerthella_lenta_HGA1.CDS.641_CDS, Eggerthella_lenta_HGA1.CDS.641, Eggerthella_lenta_HGA1.CDS.1079, Eggerthella_lenta_HGA1.CDS.1079_CDS, Eggerthella_lenta_HGA1.CDS.1458_CDS, Eggerthella_lenta_HGA1.CDS.1458